Organism: Lactuca sativa
Source: MapMan bin assignment (PLAZA 5.0)

Genes assigned to this bin (1):
- Lsat_1_v5_gn_6_17181

MapMan bin: Protein biosynthesis > translation termination > ribosome recycling factor (RLI/ABCE)
Identifier: 17.6.1
Parent bin: Protein biosynthesis > translation termination
